A KEGG organism pathway
Organism: Remersonia thermophila (Eukaryotes > Fungi > Ascomycetes > Sordariomycetes)
Genes are placed on KEGG's reference pathway by orthology. The organism may not use every step.

Interactions and regulation (reference wiring, genes placed by orthology):
- VTJ83DRAFT_5453 binds VTJ83DRAFT_1577.
- VTJ83DRAFT_1614/VTJ83DRAFT_5425 activates VTJ83DRAFT_1577 by binding.
- VTJ83DRAFT_1614/VTJ83DRAFT_5425 activates VTJ83DRAFT_2503.

Genes:
- VTJ83DRAFT_3904 (98124978): 6-phosphofructokinase 1 [K00850; EC 2.7.1.11]
- VTJ83DRAFT_2298 (98123196): enolase 1/2/3 [K01689; EC 4.2.1.11]
- VTJ83DRAFT_5313 (98126544): non-canonical poly(A) RNA polymerase PAPD5/7 [K03514; EC 2.7.7.19]
- VTJ83DRAFT_948 (98129291): exosome complex component RRP45 [K03678]
- VTJ83DRAFT_7470 (98128940): exosome complex component RRP4 [K03679]
- VTJ83DRAFT_4988 (98126181): molecular chaperone DnaK [K04043]
- VTJ83DRAFT_6659 (98128038): chaperonin GroEL [K04077; EC 5.6.1.7]
- VTJ83DRAFT_3539 (98124572): exosome complex component CSL4 [K07573]
- VTJ83DRAFT_7144 (98128578): CCR4-NOT transcription complex subunit 4 [K10643; EC 2.3.2.27]
- VTJ83DRAFT_746 (98128928): exosome complex component RRP41 [K11600]
- VTJ83DRAFT_5453 (98126699): PAB-dependent poly(A)-specific ribonuclease subunit 2 [K12571; EC 3.1.13.4]
- VTJ83DRAFT_1577 (98122395): PAB-dependent poly(A)-specific ribonuclease subunit 3 [K12572]
- VTJ83DRAFT_7428 (98128893): CCR4-NOT transcription complex subunit 3 [K12580]
- VTJ83DRAFT_2503 (98123425): CCR4-NOT transcription complex subunit 7/8 [K12581]
- VTJ83DRAFT_4170 (98125274): m7GpppX diphosphatase [K12584; EC 3.6.1.59]
- VTJ83DRAFT_2161 (98123045): exosome complex exonuclease DIS3/RRP44 [K12585; EC 3.1.13.-]
- VTJ83DRAFT_3878 (98124948): exosome complex component RRP43 [K12586]
- VTJ83DRAFT_5012 (98126210): exosome complex component MTR3 [K12587]
- VTJ83DRAFT_6545 (98127912): exosome complex component RRP42 [K12589]
- VTJ83DRAFT_279 (98123742): exosome complex component RRP46 [K12590]
- VTJ83DRAFT_3185 (98124179): exosome complex exonuclease RRP6 [K12591; EC 3.1.13.-]
- VTJ83DRAFT_1732 (98122568): exosome complex protein LRP1 [K12592]
- VTJ83DRAFT_7401 (98128864): protein AIR1/2 [K12597]
- VTJ83DRAFT_6356 (98127702): ATP-dependent RNA helicase DOB1 [K12598; EC 5.6.2.6]
- VTJ83DRAFT_1522 (98122335): antiviral helicase SKI2 [K12599; EC 5.6.2.6]
- VTJ83DRAFT_3208 (98124205): superkiller protein 3 [K12600]
- VTJ83DRAFT_6428 (98127782): superkiller protein 8 [K12601]
- VTJ83DRAFT_3740 (98124796): CCR4-NOT transcription complex subunit 6 [K12603; EC 3.1.13.4]
- VTJ83DRAFT_5466 (98126713): CCR4-NOT transcription complex subunit 1 [K12604]
- VTJ83DRAFT_4913 (98126099): CCR4-NOT transcription complex subunit 2 [K12605]
- VTJ83DRAFT_5495 (98126745): CCR4-NOT transcription complex subunit 9 [K12606]
- VTJ83DRAFT_3503 (98124533): CCR4-NOT complex subunit CAF16 [K12608]
- VTJ83DRAFT_2011 (98122879): CCR4-NOT transcriptional complex subunit CAF120 [K12609]
- VTJ83DRAFT_1268 (98122052): mRNA-decapping enzyme subunit 2 [K12613; EC 3.6.1.62]
- VTJ83DRAFT_3261 (98124264): ATP-dependent RNA helicase DDX6/DHH1 [K12614; EC 5.6.2.7]
- VTJ83DRAFT_859 (98129192): enhancer of mRNA-decapping protein 3 [K12615]
- VTJ83DRAFT_4592 (98125742): DNA topoisomerase 2-associated protein PAT1 [K12617]
- VTJ83DRAFT_1920 (98122777): 5'-3' exoribonuclease 1 [K12618; EC 3.1.13.-]
- VTJ83DRAFT_6713 (98128099): 5'-3' exoribonuclease 2 [K12619; EC 3.1.13.-]
- VTJ83DRAFT_6640 (98128018): U6 snRNA-associated Sm-like protein LSm1 [K12620]
- VTJ83DRAFT_5985 (98127289): U6 snRNA-associated Sm-like protein LSm2 [K12621]
- VTJ83DRAFT_1330 (98122122): U6 snRNA-associated Sm-like protein LSm3 [K12622]
- VTJ83DRAFT_4900 (98126085): U6 snRNA-associated Sm-like protein LSm4 [K12623]
- VTJ83DRAFT_3439 (98124461): U6 snRNA-associated Sm-like protein LSm5 [K12624]
- VTJ83DRAFT_2075 (98122949): U6 snRNA-associated Sm-like protein LSm6 [K12625]
- VTJ83DRAFT_1578 (98122396): U6 snRNA-associated Sm-like protein LSm7 [K12626]
- VTJ83DRAFT_2176 (98123061): U6 snRNA-associated Sm-like protein LSm8 [K12627]
- VTJ83DRAFT_1614 (98122437): polyadenylate-binding protein [K13126]
- VTJ83DRAFT_5425 (98126668): polyadenylate-binding protein [K13126]

Name of this pathway: RNA degradation - Remersonia thermophila
KEGG pathway rthe03018
Class: Genetic Information Processing > Folding, sorting and degradation

The correct processing, quality control and turnover of cellular RNA molecules are critical to many aspects in the expression of genetic information. In eukaryotes, two major pathways of mRNA decay exist and both pathways are initiated by poly(A) shortening of the mRNA. In the 5' to 3' pathway, this is followed by decapping which then permits the 5' to 3' exonucleolytic degradation of transcripts. In the 3' to 5' pathway, the exosome, a large multisubunit complex, plays a key role. The exosome exists in archaeal cells, too. In bacteria, endoribonuclease E, a key enzyme involved in RNA decay and processing, organizes a protein complex called degradosome. RNase E or R interacts with the phosphate-dependent exoribonuclease polynucleotide phosphorylase, DEAD-box helicases, and additional factors in the RNA-degrading complex.
